MapMan bin: DNA damage response > DNA repair polymerase activities > DNA polymerase lambda (POLL)
Species: Marchantia polymorpha
Database: MapMan bin assignment (MapMan store resource 538)
Identifier: 14.2.4
Parent bin: DNA damage response > DNA repair polymerase activities

Genes assigned to this bin (2):
- mapoly0057s0101
- mapoly0078s0005
